Adenosylcobalamin biosynthesis in Marnyiella aurantia

Class: Cofactor biosynthesis. Proteins placed by automatic annotation (unreviewed entries).

Sub-pathway: adenosylcobalamin from cob(II)yrinate a,c-diamide
Step 2 of 7: corrinoid adenosyltransferase (EC 2.5.1.17). Genes: H2507_03925 (A0A7D7LRT3)
  2 cob(II)alamin + reduced [electron-transfer flavoprotein] + 2 ATP = 2 adenosylcob(III)alamin + 2 triphosphate + oxidized [electron-transfer flavoprotein] + 3 H(+) [RHEA:28671]
  2 cob(II)yrinate a,c diamide + reduced [electron-transfer flavoprotein] + 2 ATP = 2 adenosylcob(III)yrinate a,c-diamide + 2 triphosphate + oxidized [electron-transfer flavoprotein] + 3 H(+) [RHEA:11528]
